Organism: Callithrix jacchus

Ligands in cell-cell communication lists:
ANGPTL4: listed by ConnectomeDB2025; inferred from the human pair; PMID 38147550
APOD: listed by ConnectomeDB2025; inferred from the human pair; PMID 11344130
LEP: listed by ConnectomeDB2025; inferred from the human pair; PMID 37002197, 9463481

Receptor: LEPR